Pathway: RNA polymerase - Musa acuminata (dessert banana)
KEGG pathway mus03020
Organism: Musa acuminata (dessert banana) (Eukaryotes > Plants > Monocots > Banana family)
The steps and any description are KEGG's general ones. This genome's genes are matched to them by orthology.
Class: Genetic Information Processing > Transcription

Genes:
* 103999650: DNA-directed RNA polymerase II subunit RPB2 [K03010; EC 2.7.7.6]
* 103985434: DNA-directed RNA polymerase II subunit 1 [K03006; EC 2.7.7.6]
* 103977408: DNA-directed RNA polymerase II subunit 1-like [K03006; EC 2.7.7.6]
* 103998529: DNA-directed RNA polymerases II, IV and V subunit 3 [K03011]
* 103968487: DNA-directed RNA polymerases II, IV and V subunit 11-like [K03008]
* 103987598: DNA-directed RNA polymerases II, IV and V subunit 11-like [K03008]
* 103996368: DNA-directed RNA polymerases IV and V subunit 4 isoform X1 [K03012]
* 103982761: DNA-directed RNA polymerase II subunit 4 [K03012]
* 103975523: DNA-directed RNA polymerase II subunit RPB7 isoform X1 [K03015]
* 103990533: DNA-directed RNA polymerases II, IV and V subunit 9A-like isoform X1 [K03017]
* 103982853: DNA-directed RNA polymerases II, IV and V subunit 9A-like isoform X2 [K03017]
* 103999780: DNA-directed RNA polymerases II, IV and V subunit 9A [K03017]
* 103984610: DNA-directed RNA polymerases II, IV and V subunit 9A-like [K03017]
* 103973003: DNA-directed RNA polymerase III subunit 2 [K03021; EC 2.7.7.6]
* 103986088: DNA-directed RNA polymerase III subunit 1 [K03018; EC 2.7.7.6]
* 103993762: DNA-directed RNA polymerases I and III subunit RPAC2 [K03020]
* 103990492: DNA-directed RNA polymerases I and III subunit rpac1-like [K03027]
* 103993655: DNA-directed RNA polymerases I and III subunit rpac1 isoform X2 [K03027]
* 103989158: uncharacterized protein LOC103989158 [K03023]
* 103972235: uncharacterized protein LOC103972235 [K03026]
* 103971075: uncharacterized protein LOC103971075 [K03026]
* 103978148: DNA-directed RNA polymerase III subunit RPC5 [K14721]
* 103973338: DNA-directed RNA polymerase III subunit rpc6-like [K03025]
* 103987686: DNA-directed RNA polymerase III subunit rpc6-like [K03025]
* 103981059: glutamic acid-rich protein [K03024]
* 103987368: DNA-directed RNA polymerase III subunit RPC8 isoform X1 [K03022]
* 103993860: DNA-directed RNA polymerase III subunit RPC9 [K25304]
* 103982333: DNA-directed RNA polymerase III subunit RPC10 [K03019]
* 108951703: DNA-directed RNA polymerase III subunit RPC10-like [K03019]
* 103995257: DNA-directed RNA polymerase I subunit 2 [K03002; EC 2.7.7.6]
* 103979974: DNA-directed RNA polymerase I subunit 1-like [K02999; EC 2.7.7.6]
* 103987530: DNA-directed RNA polymerase I subunit RPA12 [K03000]
* 103991574: DNA polymerase epsilon subunit C-like [K03004]
* 103968826: dr1-associated corepressor homolog [K03004]
* 103973833: uncharacterized protein LOC103973833 [K03005]
* 103968748: DNA-directed RNA polymerases II and IV subunit 5A-like isoform X2 [K03013]
* 103998406: DNA-directed RNA polymerase V subunit 5A-like [K03013]
* 103973581: DNA-directed RNA polymerases II and IV subunit 5A [K03013]
* 103982596: DNA-directed RNA polymerases II, IV and V subunit 6A-like isoform X1 [K03014]
* 103979485: DNA-directed RNA polymerases II, IV and V subunit 6A-like [K03014]
* 103998751: DNA-directed RNA polymerases II, IV and V subunit 8B [K03016]
* 103970171: DNA-directed RNA polymerases II, IV and V subunit 12 [K03009]
* 103988947: DNA-directed RNA polymerase subunit 10-like protein isoform X2 [K03007]
* 103989108: DNA-directed RNA polymerase subunit 10-like protein [K03007]
* 103993205: DNA-directed RNA polymerase IV subunit 1 isoform X1 [K16250; EC 2.7.7.6]
* 103977421: DNA-directed RNA polymerase V subunit 1 isoform X1 [K16251; EC 2.7.7.6]
* 103994808: DNA-directed RNA polymerases IV and V subunit 2-like [K16252; EC 2.7.7.6]
* 103981367: DNA-directed RNA polymerase V subunit 7-like [K16253]
